Pathway: Ribosome - Bombus huntii (Hunt bumble bee)
KEGG pathway bhun03010
Organism: Bombus huntii (Hunt bumble bee) (Eukaryotes > Animals > Insects > Hymenoptera)
The steps and any description are KEGG's general ones. This genome's genes are matched to them by orthology.
Class: Genetic Information Processing > Translation

Genes:
126876166: small subunit ribosomal RNA [K01979]
126876167: small subunit ribosomal RNA [K01979]
126876168: small subunit ribosomal RNA [K01979]
126876170: small subunit ribosomal RNA [K01979]
126876171: small subunit ribosomal RNA [K01979]
126876172: small subunit ribosomal RNA [K01979]
126876173: small subunit ribosomal RNA [K01979]
126876174: small subunit ribosomal RNA [K01979]
126876176: small subunit ribosomal RNA [K01979]
126876625: small subunit ribosomal RNA [K01979]
126876630: small subunit ribosomal RNA [K01979]
126876631: small subunit ribosomal RNA [K01979]
126876685: small subunit ribosomal RNA [K01979]
126876687: small subunit ribosomal RNA [K01979]
126876688: small subunit ribosomal RNA [K01979]
126876689: small subunit ribosomal RNA [K01979]
126876690: small subunit ribosomal RNA [K01979]
126876691: small subunit ribosomal RNA [K01979]
126876692: small subunit ribosomal RNA [K01979]
126876693: small subunit ribosomal RNA [K01979]
126876694: small subunit ribosomal RNA [K01979]
126876695: small subunit ribosomal RNA [K01979]
126876696: small subunit ribosomal RNA [K01979]
126876698: small subunit ribosomal RNA [K01979]
126876699: small subunit ribosomal RNA [K01979]
126876700: small subunit ribosomal RNA [K01979]
126876869: small subunit ribosomal RNA [K01979]
126876870: small subunit ribosomal RNA [K01979]
126876871: small subunit ribosomal RNA [K01979]
126876873: small subunit ribosomal RNA [K01979]
126876874: small subunit ribosomal RNA [K01979]
126876875: small subunit ribosomal RNA [K01979]
126876876: small subunit ribosomal RNA [K01979]
126876877: small subunit ribosomal RNA [K01979]
126876878: small subunit ribosomal RNA [K01979]
126876879: small subunit ribosomal RNA [K01979]
126876880: small subunit ribosomal RNA [K01979]
126876881: small subunit ribosomal RNA [K01979]
126877056: small subunit ribosomal RNA [K01979]
126877057: small subunit ribosomal RNA [K01979]
126877058: small subunit ribosomal RNA [K01979]
126877059: small subunit ribosomal RNA [K01979]
126877060: small subunit ribosomal RNA [K01979]
126877062: small subunit ribosomal RNA [K01979]
126877063: small subunit ribosomal RNA [K01979]
126877064: small subunit ribosomal RNA [K01979]
126877065: small subunit ribosomal RNA [K01979]
126877066: small subunit ribosomal RNA [K01979]
126877134: small subunit ribosomal RNA [K01979]
126877135: small subunit ribosomal RNA [K01979]
126877137: small subunit ribosomal RNA [K01979]
126877138: small subunit ribosomal RNA [K01979]
126877139: small subunit ribosomal RNA [K01979]
126877140: small subunit ribosomal RNA [K01979]
126877214: small subunit ribosomal RNA [K01979]
126877216: small subunit ribosomal RNA [K01979]
126877217: small subunit ribosomal RNA [K01979]
126877218: small subunit ribosomal RNA [K01979]
126877219: small subunit ribosomal RNA [K01979]
126877220: small subunit ribosomal RNA [K01979]
126877283: small subunit ribosomal RNA [K01979]
126877284: small subunit ribosomal RNA [K01979]
126877285: small subunit ribosomal RNA [K01979]
126877286: small subunit ribosomal RNA [K01979]
126877288: small subunit ribosomal RNA [K01979]
126877297: small subunit ribosomal RNA [K01979]
126877298: small subunit ribosomal RNA [K01979]
126877299: small subunit ribosomal RNA [K01979]
126877301: small subunit ribosomal RNA [K01979]
126877302: small subunit ribosomal RNA [K01979]
126877343: small subunit ribosomal RNA [K01979]
126877344: small subunit ribosomal RNA [K01979]
126877345: small subunit ribosomal RNA [K01979]
126877347: small subunit ribosomal RNA [K01979]
126877348: small subunit ribosomal RNA [K01979]
126877378: small subunit ribosomal RNA [K01979]
126877379: small subunit ribosomal RNA [K01979]
126877380: small subunit ribosomal RNA [K01979]
126877388: small subunit ribosomal RNA [K01979]
126877395: small subunit ribosomal RNA [K01979]
126877396: small subunit ribosomal RNA [K01979]
126877397: small subunit ribosomal RNA [K01979]
126877398: small subunit ribosomal RNA [K01979]
126877399: small subunit ribosomal RNA [K01979]
126877423: small subunit ribosomal RNA [K01979]
126877424: small subunit ribosomal RNA [K01979]
126877425: small subunit ribosomal RNA [K01979]
126877426: small subunit ribosomal RNA [K01979]
126877427: small subunit ribosomal RNA [K01979]
126877451: small subunit ribosomal RNA [K01979]
126877452: small subunit ribosomal RNA [K01979]
126877453: small subunit ribosomal RNA [K01979]
126877454: small subunit ribosomal RNA [K01979]
126877463: small subunit ribosomal RNA [K01979]
126877465: small subunit ribosomal RNA [K01979]
126877466: small subunit ribosomal RNA [K01979]
126877471: small subunit ribosomal RNA [K01979]
126877472: small subunit ribosomal RNA [K01979]
126877490: small subunit ribosomal RNA [K01979]
126877491: small subunit ribosomal RNA [K01979]
126877492: small subunit ribosomal RNA [K01979]
126877499: small subunit ribosomal RNA [K01979]
126877501: small subunit ribosomal RNA [K01979]
126877507: small subunit ribosomal RNA [K01979]
126877508: small subunit ribosomal RNA [K01979]
126877510: small subunit ribosomal RNA [K01979]
126877511: small subunit ribosomal RNA [K01979]
126877512: small subunit ribosomal RNA [K01979]
126877518: small subunit ribosomal RNA [K01979]
126877531: small subunit ribosomal RNA [K01979]
126877532: small subunit ribosomal RNA [K01979]
126877533: small subunit ribosomal RNA [K01979]
126877539: small subunit ribosomal RNA [K01979]
126877541: small subunit ribosomal RNA [K01979]
126877547: small subunit ribosomal RNA [K01979]
126877548: small subunit ribosomal RNA [K01979]
126877594: small subunit ribosomal RNA [K01979]
126877599: small subunit ribosomal RNA [K01979]
126877600: small subunit ribosomal RNA [K01979]
126877603: small subunit ribosomal RNA [K01979]
126877604: small subunit ribosomal RNA [K01979]
126877605: small subunit ribosomal RNA [K01979]
126877612: small subunit ribosomal RNA [K01979]
126877614: small subunit ribosomal RNA [K01979]
126877615: small subunit ribosomal RNA [K01979]
126877616: small subunit ribosomal RNA [K01979]
126877623: small subunit ribosomal RNA [K01979]
126877625: small subunit ribosomal RNA [K01979]
126877632: small subunit ribosomal RNA [K01979]
126877633: small subunit ribosomal RNA [K01979]
126877635: small subunit ribosomal RNA [K01979]
126877636: small subunit ribosomal RNA [K01979]
126877637: small subunit ribosomal RNA [K01979]
126877644: small subunit ribosomal RNA [K01979]
126877648: small subunit ribosomal RNA [K01979]
126877649: small subunit ribosomal RNA [K01979]
126877651: small subunit ribosomal RNA [K01979]
126877657: small subunit ribosomal RNA [K01979]
126877664: small subunit ribosomal RNA [K01979]
126877665: small subunit ribosomal RNA [K01979]
126877667: small subunit ribosomal RNA [K01979]
126877673: small subunit ribosomal RNA [K01979]
126877674: small subunit ribosomal RNA [K01979]
126877683: small subunit ribosomal RNA [K01979]
126877689: small subunit ribosomal RNA [K01979]
126877690: small subunit ribosomal RNA [K01979]
126877696: small subunit ribosomal RNA [K01979]
126877702: small subunit ribosomal RNA [K01979]
126877703: small subunit ribosomal RNA [K01979]
126877716: small subunit ribosomal RNA [K01979]
126877717: small subunit ribosomal RNA [K01979]
126877730: small subunit ribosomal RNA [K01979]
126877731: small subunit ribosomal RNA [K01979]
126877742: small subunit ribosomal RNA [K01979]
126877743: small subunit ribosomal RNA [K01979]
126877747: small subunit ribosomal RNA [K01979]
126877748: small subunit ribosomal RNA [K01979]
126877764: small subunit ribosomal RNA [K01979]
126877765: small subunit ribosomal RNA [K01979]
126877767: small subunit ribosomal RNA [K01979]
126877768: small subunit ribosomal RNA [K01979]
126877784: small subunit ribosomal RNA [K01979]
126877795: small subunit ribosomal RNA [K01979]
126877796: small subunit ribosomal RNA [K01979]
126877802: small subunit ribosomal RNA [K01979]
126877803: small subunit ribosomal RNA [K01979]
126877814: small subunit ribosomal RNA [K01979]
126877815: small subunit ribosomal RNA [K01979]
126877822: small subunit ribosomal RNA [K01979]
126877823: small subunit ribosomal RNA [K01979]
126877826: small subunit ribosomal RNA [K01979]
126877827: small subunit ribosomal RNA [K01979]
126877842: small subunit ribosomal RNA [K01979]
126877844: small subunit ribosomal RNA [K01979]
126877850: small subunit ribosomal RNA [K01979]
126877851: small subunit ribosomal RNA [K01979]
126877852: small subunit ribosomal RNA [K01979]
126877856: small subunit ribosomal RNA [K01979]
126877865: small subunit ribosomal RNA [K01979]
126877866: small subunit ribosomal RNA [K01979]
126877869: small subunit ribosomal RNA [K01979]
126877870: small subunit ribosomal RNA [K01979]
126877877: small subunit ribosomal RNA [K01979]
126877878: small subunit ribosomal RNA [K01979]
126877884: small subunit ribosomal RNA [K01979]
126877885: small subunit ribosomal RNA [K01979]
126877890: small subunit ribosomal RNA [K01979]
126877891: small subunit ribosomal RNA [K01979]
126877897: small subunit ribosomal RNA [K01979]
126877898: small subunit ribosomal RNA [K01979]
126877901: small subunit ribosomal RNA [K01979]
126877902: small subunit ribosomal RNA [K01979]
126877910: small subunit ribosomal RNA [K01979]
126877911: small subunit ribosomal RNA [K01979]
126877918: small subunit ribosomal RNA [K01979]
126877920: small subunit ribosomal RNA [K01979]
126877925: small subunit ribosomal RNA [K01979]
126877933: small subunit ribosomal RNA [K01979]
126877934: small subunit ribosomal RNA [K01979]
126877938: small subunit ribosomal RNA [K01979]
126877949: small subunit ribosomal RNA [K01979]
126877950: small subunit ribosomal RNA [K01979]
126877953: small subunit ribosomal RNA [K01979]
126877956: small subunit ribosomal RNA [K01979]
126877959: small subunit ribosomal RNA [K01979]
126877962: small subunit ribosomal RNA [K01979]
126877967: small subunit ribosomal RNA [K01979]
126877972: small subunit ribosomal RNA [K01979]
126877977: small subunit ribosomal RNA [K01979]
126877981: small subunit ribosomal RNA [K01979]
126877982: small subunit ribosomal RNA [K01979]
126877985: small subunit ribosomal RNA [K01979]
126878001: small subunit ribosomal RNA [K01979]
126878004: small subunit ribosomal RNA [K01979]
126878011: small subunit ribosomal RNA [K01979]
126878014: small subunit ribosomal RNA [K01979]
126878017: small subunit ribosomal RNA [K01979]
126878022: small subunit ribosomal RNA [K01979]
126876701: large subunit ribosomal RNA [K01982]
126876702: large subunit ribosomal RNA [K01982]
126876703: large subunit ribosomal RNA [K01982]
126876704: large subunit ribosomal RNA [K01982]
126876882: large subunit ribosomal RNA [K01982]
126876884: large subunit ribosomal RNA [K01982]
126876885: large subunit ribosomal RNA [K01982]
126876886: large subunit ribosomal RNA [K01982]
126876888: large subunit ribosomal RNA [K01982]
126876889: large subunit ribosomal RNA [K01982]
126877067: large subunit ribosomal RNA [K01982]
126877068: large subunit ribosomal RNA [K01982]
126877069: large subunit ribosomal RNA [K01982]
126877070: large subunit ribosomal RNA [K01982]
126877071: large subunit ribosomal RNA [K01982]
126877141: large subunit ribosomal RNA [K01982]
126877142: large subunit ribosomal RNA [K01982]
126877143: large subunit ribosomal RNA [K01982]
126877145: large subunit ribosomal RNA [K01982]
126877221: large subunit ribosomal RNA [K01982]
126877289: large subunit ribosomal RNA [K01982]
126877303: large subunit ribosomal RNA [K01982]
126877304: large subunit ribosomal RNA [K01982]
126877305: large subunit ribosomal RNA [K01982]
126877349: large subunit ribosomal RNA [K01982]
126877350: large subunit ribosomal RNA [K01982]
126877401: large subunit ribosomal RNA [K01982]
126877428: large subunit ribosomal RNA [K01982]
126877455: large subunit ribosomal RNA [K01982]
126877467: large subunit ribosomal RNA [K01982]
126877513: large subunit ribosomal RNA [K01982]
126877534: large subunit ribosomal RNA [K01982]
126877535: large subunit ribosomal RNA [K01982]
126877542: large subunit ribosomal RNA [K01982]
126877595: large subunit ribosomal RNA [K01982]
126877606: large subunit ribosomal RNA [K01982]
126877607: large subunit ribosomal RNA [K01982]
126877608: large subunit ribosomal RNA [K01982]
126877617: large subunit ribosomal RNA [K01982]
126877618: large subunit ribosomal RNA [K01982]
126877619: large subunit ribosomal RNA [K01982]
126877626: large subunit ribosomal RNA [K01982]
126877628: large subunit ribosomal RNA [K01982]
126877629: large subunit ribosomal RNA [K01982]
126877638: large subunit ribosomal RNA [K01982]
126877639: large subunit ribosomal RNA [K01982]
126877640: large subunit ribosomal RNA [K01982]
126877646: large subunit ribosomal RNA [K01982]
126877658: large subunit ribosomal RNA [K01982]
126877659: large subunit ribosomal RNA [K01982]
126877660: large subunit ribosomal RNA [K01982]
126877668: large subunit ribosomal RNA [K01982]
126877684: large subunit ribosomal RNA [K01982]
126877685: large subunit ribosomal RNA [K01982]
126877697: large subunit ribosomal RNA [K01982]
126877712: large subunit ribosomal RNA [K01982]
126877726: large subunit ribosomal RNA [K01982]
126877727: large subunit ribosomal RNA [K01982]
126877737: large subunit ribosomal RNA [K01982]
126877738: large subunit ribosomal RNA [K01982]
126877739: large subunit ribosomal RNA [K01982]
126877749: large subunit ribosomal RNA [K01982]
126877759: large subunit ribosomal RNA [K01982]
126877760: large subunit ribosomal RNA [K01982]
126877799: large subunit ribosomal RNA [K01982]
126877804: large subunit ribosomal RNA [K01982]
126877819: large subunit ribosomal RNA [K01982]
126877820: large subunit ribosomal RNA [K01982]
126877845: large subunit ribosomal RNA [K01982]
126877847: large subunit ribosomal RNA [K01982]
126877848: large subunit ribosomal RNA [K01982]
126877857: large subunit ribosomal RNA [K01982]
126877867: large subunit ribosomal RNA [K01982]
126877871: large subunit ribosomal RNA [K01982]
126877886: large subunit ribosomal RNA [K01982]
126877894: large subunit ribosomal RNA [K01982]
126877899: large subunit ribosomal RNA [K01982]
126877916: large subunit ribosomal RNA [K01982]
126877921: large subunit ribosomal RNA [K01982]
126877926: large subunit ribosomal RNA [K01982]
126877935: large subunit ribosomal RNA [K01982]
126877939: large subunit ribosomal RNA [K01982]
126877951: large subunit ribosomal RNA [K01982]
126877954: large subunit ribosomal RNA [K01982]
126877957: large subunit ribosomal RNA [K01982]
126877963: large subunit ribosomal RNA [K01982]
126877964: large subunit ribosomal RNA [K01982]
126877968: large subunit ribosomal RNA [K01982]
126877973: large subunit ribosomal RNA [K01982]
126877978: large subunit ribosomal RNA [K01982]
126877979: large subunit ribosomal RNA [K01982]
126877983: large subunit ribosomal RNA [K01982]
126878002: large subunit ribosomal RNA [K01982]
126878005: large subunit ribosomal RNA [K01982]
126878012: large subunit ribosomal RNA [K01982]
126878015: large subunit ribosomal RNA [K01982]
126878018: large subunit ribosomal RNA [K01982]
126878023: large subunit ribosomal RNA [K01982]
126869084: 5S ribosomal RNA [K01981]
126872747: 5S ribosomal RNA [K01981]
126872748: 5S ribosomal RNA [K01981]
126872749: 5S ribosomal RNA [K01981]
126872750: 5S ribosomal RNA [K01981]
126872751: 5S ribosomal RNA [K01981]
126872752: 5S ribosomal RNA [K01981]
126872754: 5S ribosomal RNA [K01981]
126872755: 5S ribosomal RNA [K01981]
126872756: 5S ribosomal RNA [K01981]
126872761: 5S ribosomal RNA [K01981]
126872769: 5S ribosomal RNA [K01981]
126872770: 5S ribosomal RNA [K01981]
126873593: 5S ribosomal RNA [K01981]
126875275: 5S ribosomal RNA [K01981]
126875276: 5S ribosomal RNA [K01981]
126875277: 5S ribosomal RNA [K01981]
126875278: 5S ribosomal RNA [K01981]
126875279: 5S ribosomal RNA [K01981]
126875280: 5S ribosomal RNA [K01981]
126875281: 5S ribosomal RNA [K01981]
126875282: 5S ribosomal RNA [K01981]
126875283: 5S ribosomal RNA [K01981]
126875284: 5S ribosomal RNA [K01981]
126875285: 5S ribosomal RNA [K01981]
126875286: 5S ribosomal RNA [K01981]
126875287: 5S ribosomal RNA [K01981]
126875288: 5S ribosomal RNA [K01981]
126875295: 5S ribosomal RNA [K01981]
126875296: 5S ribosomal RNA [K01981]
126875299: 5S ribosomal RNA [K01981]
126876609: 5S ribosomal RNA [K01981]
126877652: 5S ribosomal RNA [K01981]
126877653: 5S ribosomal RNA [K01981]
126877654: 5S ribosomal RNA [K01981]
126877732: 5S ribosomal RNA [K01981]
126877733: 5S ribosomal RNA [K01981]
126877734: 5S ribosomal RNA [K01981]
126878400: 5S ribosomal RNA [K01981]
126878405: 5S ribosomal RNA [K01981]
126866232: 5.8S ribosomal RNA [K01986]
126876159: 5.8S ribosomal RNA [K01986]
126876160: 5.8S ribosomal RNA [K01986]
126876161: 5.8S ribosomal RNA [K01986]
126876162: 5.8S ribosomal RNA [K01986]
126876163: 5.8S ribosomal RNA [K01986]
126876164: 5.8S ribosomal RNA [K01986]
126876165: 5.8S ribosomal RNA [K01986]
126876182: 5.8S ribosomal RNA [K01986]
126876183: 5.8S ribosomal RNA [K01986]
126876624: 5.8S ribosomal RNA [K01986]
126876628: 5.8S ribosomal RNA [K01986]
126876629: 5.8S ribosomal RNA [K01986]
126876675: 5.8S ribosomal RNA [K01986]
126876676: 5.8S ribosomal RNA [K01986]
126876677: 5.8S ribosomal RNA [K01986]
126876678: 5.8S ribosomal RNA [K01986]
126876679: 5.8S ribosomal RNA [K01986]
126876680: 5.8S ribosomal RNA [K01986]
126876681: 5.8S ribosomal RNA [K01986]
126876682: 5.8S ribosomal RNA [K01986]
126876683: 5.8S ribosomal RNA [K01986]
126876684: 5.8S ribosomal RNA [K01986]
126876686: 5.8S ribosomal RNA [K01986]
126876697: 5.8S ribosomal RNA [K01986]
126876708: 5.8S ribosomal RNA [K01986]
126876712: 5.8S ribosomal RNA [K01986]
126876861: 5.8S ribosomal RNA [K01986]
126876862: 5.8S ribosomal RNA [K01986]
126876863: 5.8S ribosomal RNA [K01986]
126876864: 5.8S ribosomal RNA [K01986]
126876865: 5.8S ribosomal RNA [K01986]
126876866: 5.8S ribosomal RNA [K01986]
126876867: 5.8S ribosomal RNA [K01986]
126876868: 5.8S ribosomal RNA [K01986]
126876872: 5.8S ribosomal RNA [K01986]
126876883: 5.8S ribosomal RNA [K01986]
126876893: 5.8S ribosomal RNA [K01986]
126876894: 5.8S ribosomal RNA [K01986]
126877049: 5.8S ribosomal RNA [K01986]
126877050: 5.8S ribosomal RNA [K01986]
126877051: 5.8S ribosomal RNA [K01986]
126877052: 5.8S ribosomal RNA [K01986]
126877053: 5.8S ribosomal RNA [K01986]
126877055: 5.8S ribosomal RNA [K01986]
126877061: 5.8S ribosomal RNA [K01986]
126877072: 5.8S ribosomal RNA [K01986]
126877074: 5.8S ribosomal RNA [K01986]
126877075: 5.8S ribosomal RNA [K01986]
126877132: 5.8S ribosomal RNA [K01986]
126877133: 5.8S ribosomal RNA [K01986]
126877144: 5.8S ribosomal RNA [K01986]
126877147: 5.8S ribosomal RNA [K01986]
126877148: 5.8S ribosomal RNA [K01986]
126877149: 5.8S ribosomal RNA [K01986]
126877212: 5.8S ribosomal RNA [K01986]
126877213: 5.8S ribosomal RNA [K01986]
126877222: 5.8S ribosomal RNA [K01986]
126877223: 5.8S ribosomal RNA [K01986]
126877224: 5.8S ribosomal RNA [K01986]
126877225: 5.8S ribosomal RNA [K01986]
126877282: 5.8S ribosomal RNA [K01986]
126877291: 5.8S ribosomal RNA [K01986]
126877292: 5.8S ribosomal RNA [K01986]
126877293: 5.8S ribosomal RNA [K01986]
126877294: 5.8S ribosomal RNA [K01986]
126877295: 5.8S ribosomal RNA [K01986]
126877296: 5.8S ribosomal RNA [K01986]
126877306: 5.8S ribosomal RNA [K01986]
126877310: 5.8S ribosomal RNA [K01986]
126877311: 5.8S ribosomal RNA [K01986]
126877312: 5.8S ribosomal RNA [K01986]
126877342: 5.8S ribosomal RNA [K01986]
126877352: 5.8S ribosomal RNA [K01986]
126877353: 5.8S ribosomal RNA [K01986]
126877354: 5.8S ribosomal RNA [K01986]
126877355: 5.8S ribosomal RNA [K01986]
126877377: 5.8S ribosomal RNA [K01986]
126877384: 5.8S ribosomal RNA [K01986]
126877385: 5.8S ribosomal RNA [K01986]
126877387: 5.8S ribosomal RNA [K01986]
126877394: 5.8S ribosomal RNA [K01986]
126877405: 5.8S ribosomal RNA [K01986]
126877406: 5.8S ribosomal RNA [K01986]
126877407: 5.8S ribosomal RNA [K01986]
126877408: 5.8S ribosomal RNA [K01986]
126877422: 5.8S ribosomal RNA [K01986]
126877432: 5.8S ribosomal RNA [K01986]
126877433: 5.8S ribosomal RNA [K01986]
126877434: 5.8S ribosomal RNA [K01986]
126877435: 5.8S ribosomal RNA [K01986]
126877450: 5.8S ribosomal RNA [K01986]
126877459: 5.8S ribosomal RNA [K01986]
126877460: 5.8S ribosomal RNA [K01986]
126877462: 5.8S ribosomal RNA [K01986]
126877464: 5.8S ribosomal RNA [K01986]
126877469: 5.8S ribosomal RNA [K01986]
126877470: 5.8S ribosomal RNA [K01986]
126877488: 5.8S ribosomal RNA [K01986]
126877496: 5.8S ribosomal RNA [K01986]
126877497: 5.8S ribosomal RNA [K01986]
126877498: 5.8S ribosomal RNA [K01986]
126877500: 5.8S ribosomal RNA [K01986]
126877505: 5.8S ribosomal RNA [K01986]
126877506: 5.8S ribosomal RNA [K01986]
126877509: 5.8S ribosomal RNA [K01986]
126877515: 5.8S ribosomal RNA [K01986]
126877516: 5.8S ribosomal RNA [K01986]
126877517: 5.8S ribosomal RNA [K01986]
126877529: 5.8S ribosomal RNA [K01986]
126877536: 5.8S ribosomal RNA [K01986]
126877537: 5.8S ribosomal RNA [K01986]
126877538: 5.8S ribosomal RNA [K01986]
126877540: 5.8S ribosomal RNA [K01986]
126877545: 5.8S ribosomal RNA [K01986]
126877546: 5.8S ribosomal RNA [K01986]
126877593: 5.8S ribosomal RNA [K01986]
126877597: 5.8S ribosomal RNA [K01986]
126877598: 5.8S ribosomal RNA [K01986]
126877602: 5.8S ribosomal RNA [K01986]
126877609: 5.8S ribosomal RNA [K01986]
126877610: 5.8S ribosomal RNA [K01986]
126877611: 5.8S ribosomal RNA [K01986]
126877613: 5.8S ribosomal RNA [K01986]
126877620: 5.8S ribosomal RNA [K01986]
126877621: 5.8S ribosomal RNA [K01986]
126877622: 5.8S ribosomal RNA [K01986]
126877624: 5.8S ribosomal RNA [K01986]
126877630: 5.8S ribosomal RNA [K01986]
126877631: 5.8S ribosomal RNA [K01986]
126877634: 5.8S ribosomal RNA [K01986]
126877641: 5.8S ribosomal RNA [K01986]
126877642: 5.8S ribosomal RNA [K01986]
126877643: 5.8S ribosomal RNA [K01986]
126877645: 5.8S ribosomal RNA [K01986]
126877647: 5.8S ribosomal RNA [K01986]
126877656: 5.8S ribosomal RNA [K01986]
126877662: 5.8S ribosomal RNA [K01986]
126877663: 5.8S ribosomal RNA [K01986]
126877666: 5.8S ribosomal RNA [K01986]
126877671: 5.8S ribosomal RNA [K01986]
126877672: 5.8S ribosomal RNA [K01986]
126877682: 5.8S ribosomal RNA [K01986]
126877687: 5.8S ribosomal RNA [K01986]
126877688: 5.8S ribosomal RNA [K01986]
126877695: 5.8S ribosomal RNA [K01986]
126877700: 5.8S ribosomal RNA [K01986]
126877701: 5.8S ribosomal RNA [K01986]
126877711: 5.8S ribosomal RNA [K01986]
126877714: 5.8S ribosomal RNA [K01986]
126877715: 5.8S ribosomal RNA [K01986]
126877725: 5.8S ribosomal RNA [K01986]
126877729: 5.8S ribosomal RNA [K01986]
126877736: 5.8S ribosomal RNA [K01986]
126877740: 5.8S ribosomal RNA [K01986]
126877741: 5.8S ribosomal RNA [K01986]
126877744: 5.8S ribosomal RNA [K01986]
126877746: 5.8S ribosomal RNA [K01986]
126877758: 5.8S ribosomal RNA [K01986]
126877762: 5.8S ribosomal RNA [K01986]
126877766: 5.8S ribosomal RNA [K01986]
126877793: 5.8S ribosomal RNA [K01986]
126877794: 5.8S ribosomal RNA [K01986]
126877798: 5.8S ribosomal RNA [K01986]
126877801: 5.8S ribosomal RNA [K01986]
126877811: 5.8S ribosomal RNA [K01986]
126877813: 5.8S ribosomal RNA [K01986]
126877818: 5.8S ribosomal RNA [K01986]
126877821: 5.8S ribosomal RNA [K01986]
126877824: 5.8S ribosomal RNA [K01986]
126877825: 5.8S ribosomal RNA [K01986]
126877839: 5.8S ribosomal RNA [K01986]
126877841: 5.8S ribosomal RNA [K01986]
126877846: 5.8S ribosomal RNA [K01986]
126877849: 5.8S ribosomal RNA [K01986]
126877853: 5.8S ribosomal RNA [K01986]
126877855: 5.8S ribosomal RNA [K01986]
126877862: 5.8S ribosomal RNA [K01986]
126877864: 5.8S ribosomal RNA [K01986]
126877868: 5.8S ribosomal RNA [K01986]
126877874: 5.8S ribosomal RNA [K01986]
126877876: 5.8S ribosomal RNA [K01986]
126877880: 5.8S ribosomal RNA [K01986]
126877882: 5.8S ribosomal RNA [K01986]
126877888: 5.8S ribosomal RNA [K01986]
126877889: 5.8S ribosomal RNA [K01986]
126877893: 5.8S ribosomal RNA [K01986]
126877895: 5.8S ribosomal RNA [K01986]
126877900: 5.8S ribosomal RNA [K01986]
126877908: 5.8S ribosomal RNA [K01986]
126877909: 5.8S ribosomal RNA [K01986]
126877915: 5.8S ribosomal RNA [K01986]
126877917: 5.8S ribosomal RNA [K01986]
126877923: 5.8S ribosomal RNA [K01986]
126877924: 5.8S ribosomal RNA [K01986]
126877931: 5.8S ribosomal RNA [K01986]
126877932: 5.8S ribosomal RNA [K01986]
126877936: 5.8S ribosomal RNA [K01986]
126877937: 5.8S ribosomal RNA [K01986]
126877947: 5.8S ribosomal RNA [K01986]
126877952: 5.8S ribosomal RNA [K01986]
126877955: 5.8S ribosomal RNA [K01986]
126877958: 5.8S ribosomal RNA [K01986]
126877961: 5.8S ribosomal RNA [K01986]
126877965: 5.8S ribosomal RNA [K01986]
126877966: 5.8S ribosomal RNA [K01986]
126877970: 5.8S ribosomal RNA [K01986]
126877971: 5.8S ribosomal RNA [K01986]
126877975: 5.8S ribosomal RNA [K01986]
126877976: 5.8S ribosomal RNA [K01986]
126877980: 5.8S ribosomal RNA [K01986]
126877984: 5.8S ribosomal RNA [K01986]
126878000: 5.8S ribosomal RNA [K01986]
126878003: 5.8S ribosomal RNA [K01986]
126878008: 5.8S ribosomal RNA [K01986]
126878009: 5.8S ribosomal RNA [K01986]
126878013: 5.8S ribosomal RNA [K01986]
126878016: 5.8S ribosomal RNA [K01986]
126878021: 5.8S ribosomal RNA [K01986]
sta (126872787): 40S ribosomal protein SA [K02998]
126874206: 40S ribosomal protein S2-like [K02981]
RpS2 (126874798): 40S ribosomal protein S2-like [K02981]
126868376: 40S ribosomal protein S3-like [K02985]
RpS3 (126868380): 40S ribosomal protein S3-like [K02985]
RpS3A (126871292): 40S ribosomal protein S3a [K02984]
RpS4 (126866382): 40S ribosomal protein S4 isoform X1 [K02987]
RpS5a (126871550): 40S ribosomal protein S5 [K02989]
126863373: 40S ribosomal protein S6-like isoform X1 [K02991]
126864205: 40S ribosomal protein S6-like isoform X1 [K02991]
126864206: 40S ribosomal protein S6-like isoform X1 [K02991]
RpS7 (126864854): 40S ribosomal protein S7 [K02993]
RpS8 (126865913): 40S ribosomal protein S8 [K02995]
RpS9 (126873329): 40S ribosomal protein S9 [K02997]
126866388: 40S ribosomal protein S10-like [K02947]
RpS11 (126871765): 40S ribosomal protein S11 [K02949]
RpS12 (126875501): 40S ribosomal protein S12 [K02951]
RpS13 (126871864): 40S ribosomal protein S13 [K02953]
Rps14 (126867353): 40S ribosomal protein S14a [K02955]
RpS15 (126873672): 40S ribosomal protein S15 [K02958]
126865336: 40S ribosomal protein S15Aa [K02957]
RpS16 (126872163): 40S ribosomal protein S16 [K02960]
RpS17 (126864183): 40S ribosomal protein S17 [K02962]
RpS18 (126873463): 40S ribosomal protein S18 isoform X1 [K02964]
126866732: 40S ribosomal protein S19-like [K02966]
RpS20 (126873993): 40S ribosomal protein S20 [K02969]
RpS21 (126864542): 40S ribosomal protein S21 [K02971]
RpS23 (126865410): 40S ribosomal protein S23 [K02973]
126870182: 40S ribosomal protein S23 [K02973]
RpS24 (126867411): 40S ribosomal protein S24 [K02974]
RpS25 (126871891): 40S ribosomal protein S25 [K02975]
RpS26 (126871412): 40S ribosomal protein S26 [K02976]
RpS27 (126868479): 40S ribosomal protein S27 [K02978]
RpS27A (126873259): ubiquitin-40S ribosomal protein S27a [K02977]
126867622: 40S ribosomal protein S28 [K02979]
126867623: 40S ribosomal protein S28 [K02979]
126867721: 40S ribosomal protein S28-like [K02979]
RpS29 (126871685): 40S ribosomal protein S29 [K02980]
126872112: 40S ribosomal protein S29 [K02980]
RpS30 (126875052): FAU ubiquitin-like and ribosomal protein S30 [K02983]
Rack1 (126868097): guanine nucleotide-binding protein subunit beta-like protein [K14753]
mRpS2 (126863767): 28S ribosomal protein S2, mitochondrial isoform X1 [K02967]
mRpS5 (126871567): putative 28S ribosomal protein S5, mitochondrial [K02988]
mRpS6 (126869209): probable 28S ribosomal protein S6, mitochondrial [K02990]
mRpS7 (126864093): 28S ribosomal protein S7, mitochondrial [K02992]
mRpS10 (126868034): 28S ribosomal protein S10, mitochondrial [K02946]
mRpS11 (126869179): 30S ribosomal protein S11 [K02948]
tko (126867185): 40S ribosomal protein S12, mitochondrial [K02950]
mRpS14 (126875238): 28S ribosomal protein S14, mitochondrial [K02954]
bonsai (126874367): 28S ribosomal protein S15, mitochondrial [K02956]
mRpS16 (126872794): probable 28S ribosomal protein S16, mitochondrial [K02959]
mRpS17 (126869178): 28S ribosomal protein S17, mitochondrial isoform X1 [K02961]
mRpS18C (126870115): 28S ribosomal protein S18c, mitochondrial [K02963]
mRpS18A (126872159): 28S ribosomal protein S18a, mitochondrial [K02963]
mRpS21 (126870948): 28S ribosomal protein S21, mitochondrial [K02970]
mRpS18B (126866424): 28S ribosomal protein S18b, mitochondrial [K16174]
mRpS22 (126874429): 28S ribosomal protein S22, mitochondrial [K17401]
mRpS23 (126868401): 28S ribosomal protein S23, mitochondrial [K17402]
mRpS24 (126866474): 28S ribosomal protein S24, mitochondrial [K17403]
mRpS25 (126865929): probable 28S ribosomal protein S25, mitochondrial [K17404]
mRpS26 (126869999): probable 28S ribosomal protein S26, mitochondrial [K17405]
126873814: 28S ribosomal protein S27, mitochondrial [K17406]
mRpS28 (126866276): 28S ribosomal protein S28, mitochondrial [K17407]
mRpS29 (126868878): 28S ribosomal protein S29, mitochondrial isoform X1 [K17408]
mRpS30 (126874900): 39S ribosomal protein S30, mitochondrial [K17409]
mRpS33 (126872922): 28S ribosomal protein S33, mitochondrial [K17411]
mRpS34 (126873573): uncharacterized protein LOC126873573 [K17412]
mRpS35 (126866200): 28S ribosomal protein S35, mitochondrial [K17413]
126869431: alpha-ketoglutarate dehydrogenase component 4 [K17414]
126868449: coiled-coil-helix-coiled-coil-helix domain-containing protein 1 isoform X1 [K27290]
126872879: uncharacterized protein LOC126872879 [K16830]
126870774: protein PTCD3 homolog, mitochondrial [K17659]
RpL3 (126873186): 60S ribosomal protein L3 isoform X1 [K02925]
RpL4 (126869984): 60S ribosomal protein L4 isoform X1 [K02930]
RpL5 (126864838): 60S ribosomal protein L5 [K02932]
RpL6 (126863801): 60S ribosomal protein L6 [K02934]
RpL7 (126867673): 60S ribosomal protein L7 [K02937]
RpL7A (126873543): 60S ribosomal protein L7a [K02936]
RpL8 (126866702): 60S ribosomal protein L8 [K02938]
RpL9 (126870607): 60S ribosomal protein L9 isoform X1 [K02940]
RpL10 (126871610): 60S ribosomal protein L10 [K02866]
RpL10Ab (126878378): 60S ribosomal protein L10a [K02865]
RpL11 (126868506): 60S ribosomal protein L11 [K02868]
126868991: 60S ribosomal protein L11-like [K02868]
RpL12 (126866307): 60S ribosomal protein L12-like [K02870]
126868761: 60S ribosomal protein L12-like [K02870]
126868762: 60S ribosomal protein L12-like [K02870]
126868763: 60S ribosomal protein L12-like [K02870]
RpL13 (126873028): 60S ribosomal protein L13 [K02873]
RpL13A (126869768): 60S ribosomal protein L13a [K02872]
RpL14 (126865742): 60S ribosomal protein L14 isoform X1 [K02875]
RpL15 (126867821): 60S ribosomal protein L15 [K02877]
RpL17 (126864175): 60S ribosomal protein L17 [K02880]
RpL18 (126868720): 60S ribosomal protein L18 [K02883]
RpL18A (126869621): 60S ribosomal protein L18a [K02882]
RpL19 (126870105): 60S ribosomal protein L19 [K02885]
RpL21 (126869410): 60S ribosomal protein L21 [K02889]
126872887: 60S ribosomal protein L22-like [K02891]
RpL23 (126873193): 60S ribosomal protein L23 [K02894]
126873194: 60S ribosomal protein L23 [K02894]
RpL23A (126874398): 60S ribosomal protein L23a [K02893]
RpL24 (126871092): 60S ribosomal protein L24 [K02896]
RpL24-like (126876444): probable ribosome biogenesis protein RLP24 [K02896]
RpL26 (126870758): 60S ribosomal protein L26 [K02898]
RpL27 (126865335): 60S ribosomal protein L27 [K02901]
RpL27A (126871038): 60S ribosomal protein L27a isoform X1 [K02900]
RpL28 (126870452): 60S ribosomal protein L28 [K02903]
RpL29 (126873994): 60S ribosomal protein L29 [K02905]
RpL30 (126866311): 60S ribosomal protein L30 [K02908]
RpL31 (126874859): 60S ribosomal protein L31 [K02910]
RpL32 (126863676): 60S ribosomal protein L32 [K02912]
126873578: 60S ribosomal protein L34-like [K02915]
RpL35 (126874619): 60S ribosomal protein L35 [K02918]
RpL35A (126866061): 60S ribosomal protein L35a isoform X1 [K02917]
RpL36 (126870923): 60S ribosomal protein L36 [K02920]
RpL37a (126874562): 60S ribosomal protein L37 isoform X1 [K02922]
RpL37A (126864716): 60S ribosomal protein L37a [K02921]
RpL38 (126871761): 60S ribosomal protein L38 [K02923]
RpL39 (126875455): 60S ribosomal protein L39 [K02924]
RpL40 (126867752): ubiquitin-60S ribosomal protein L40 [K02927]
RpL36A (126867566): 60S ribosomal protein L44 [K02929]
RpLP0 (126867012): 60S acidic ribosomal protein P0 [K02941]
RpLP1 (126866897): 60S acidic ribosomal protein P1 [K02942]
RpLP2 (126867720): 60S acidic ribosomal protein P2 [K02943]
mRpL1 (126870597): 50S ribosomal protein L1 [K02863]
mRpL2 (126870706): 39S ribosomal protein L2, mitochondrial [K02886]
mRpL3 (126865468): 39S ribosomal protein L3, mitochondrial isoform X1 [K02906]
mRpL4 (126867556): 39S ribosomal protein L4, mitochondrial [K02926]
mRpL9 (126871677): 39S ribosomal protein L9, mitochondrial [K02939]
mRpL10 (126872444): LOW QUALITY PROTEIN: 39S ribosomal protein L10, mitochondrial [K02864]
mRpL11 (126871898): 39S ribosomal protein L11, mitochondrial [K02867]
mRpL12 (126865312): 39S ribosomal protein L12, mitochondrial [K02935]
mRpL13 (126868721): 39S ribosomal protein L13, mitochondrial [K02871]
mRpL14 (126866279): 39S ribosomal protein L14, mitochondrial [K02874]
mRpL15 (126868100): 39S ribosomal protein L15, mitochondrial [K02876]
mRpL16 (126872451): 39S ribosomal protein L16, mitochondrial [K02878]
mRpL17 (126871960): 39S ribosomal protein L17, mitochondrial [K02879]
mRpL18 (126865964): 39S ribosomal protein L18, mitochondrial [K02881]
mRpL19 (126868635): 39S ribosomal protein L19, mitochondrial [K02884]
mRpL20 (126871241): 39S ribosomal protein L20, mitochondrial [K02887]
mRpL21 (126870102): 39S ribosomal protein L21, mitochondrial isoform X1 [K02888]
mRpL22 (126875452): 39S ribosomal protein L22, mitochondrial [K02890]
mRpL23 (126874138): probable 39S ribosomal protein L23, mitochondrial isoform X1 [K02892]
mRpL24 (126868208): probable 39S ribosomal protein L24, mitochondrial [K02895]
mRpL27 (126867930): 39S ribosomal protein L27, mitochondrial [K02899]
mRpL28 (126868051): 39S ribosomal protein L28, mitochondrial [K02902]
mRpL30 (126864394): 39S ribosomal protein L30, mitochondrial [K02907]
mRpL32 (126870506): 39S ribosomal protein L32, mitochondrial [K02911]
mRpL33 (126878160): 39S ribosomal protein L33, mitochondrial [K02913]
mRpL34 (126869472): 39S ribosomal protein L34, mitochondrial [K02914]
mRpL35 (126870258): 39S ribosomal protein L35, mitochondrial isoform X1 [K02916]
mRpL37 (126866889): 39S ribosomal protein L37, mitochondrial [K17418]
mRpL38 (126869492): 39S ribosomal protein L38, mitochondrial [K17419]
mRpL39 (126874055): 39S ribosomal protein L39, mitochondrial [K17420]
mRpL40 (126871958): 39S ribosomal protein L40, mitochondrial [K17421]
mRpL41 (126866556): 39S ribosomal protein L41, mitochondrial [K17422]
mRpL42 (126875109): 39S ribosomal protein L42, mitochondrial [K17423]
mRpL43 (126870444): 39S ribosomal protein L43, mitochondrial [K17424]
mRpL44 (126865528): 39S ribosomal protein L44, mitochondrial [K17425; EC 3.1.26.-]
mRpL45 (126873741): probable 39S ribosomal protein L45, mitochondrial [K17426]
mRpL46 (126864842): 39S ribosomal protein L46, mitochondrial [K17427]
mRpL47 (126871140): 39S ribosomal protein L47, mitochondrial isoform X1 [K17428]
mRpL48 (126873940): 39S ribosomal protein L48, mitochondrial [K17429]
mRpL49 (126863524): probable 39S ribosomal protein L49, mitochondrial [K17430]
mRpL50 (126865536): uncharacterized protein LOC126865536 [K17431]
mRpL51 (126873854): 39S ribosomal protein L51, mitochondrial [K17432]
mRpL52 (126868726): 39S ribosomal protein L52, mitochondrial isoform X1 [K17433]
mRpL53 (126872528): 39S ribosomal protein L53, mitochondrial [K17434]
mRpL54 (126872166): 39S ribosomal protein L54, mitochondrial [K17435]
mRpL55 (126875484): 39S ribosomal protein L55, mitochondrial [K17436]
126874009: ribosomal protein 63, mitochondrial [K29076]
126865566: peptidyl-tRNA hydrolase ICT1, mitochondrial-like [K15033; EC 3.1.1.29]
126868807: peptidyl-tRNA hydrolase ICT1, mitochondrial-like [K15033; EC 3.1.1.29]
CRIF (126874799): growth arrest and DNA damage-inducible proteins-interacting protein 1 [K29077]
